UDP-N-acetyl-alpha-D-glucosamine biosynthesis in Phytohabitans houttuyneae

Class: Nucleotide-sugar biosynthesis. Proteins placed by automatic annotation (unreviewed entries).

Sub-pathway: UDP-N-acetyl-alpha-D-glucosamine from N-acetyl-alpha-D-glucosamine 1-phosphate
Step 1 of 1: UDP-N-acetylglucosamine diphosphorylase (EC 2.7.7.23); glucosamine-1-phosphate N-acetyltransferase (EC 2.3.1.157). Genes: glmU (Phou_046710, A0A6V8KDJ0)
  N-acetyl-alpha-D-glucosamine 1-phosphate + UTP + H(+) = UDP-N-acetyl-alpha-D-glucosamine + diphosphate [RHEA:13509]
  alpha-D-glucosamine 1-phosphate + acetyl-CoA = N-acetyl-alpha-D-glucosamine 1-phosphate + CoA + H(+) [RHEA:13725]
